Path2Models BMID000000141783: Phenylalanine, tyrosine and tryptophan biosynthesis
Organism: Vibrio sp. (strain Ex25)
32 reactions and 45 genes.
The model assigns no subsystems; reactions are grouped by the KEGG pathway of their KEGG reaction, so a group may be only a fragment of its pathway. Arrows are two-way because the pipeline did not curate directions.

1. L-serine hydro-lyase [adding 1-C-(indol-3-yl)glycerol 3-phosphate; L-tryptophan and glyceraldehyde-3-phosphate-forming] (MNXR5139_i), EC 4.2.1.20
   H2O + D-glyceraldehyde 3-phosphate + L-tryptophan zwitterion <=> L-serine + (1S,2R)-1-C-(indol-3-yl)glycerol 3-phosphate(2-)  (intracellular)
   Genes: trpB [VEA_001499] or trpA [VEA_003083] or trpB [VEA_003084] or MetaCyc_GJJG_4573_MONOMER or MetaCyc_GJJG_1575_MONOMER or MetaCyc_GJJG_1576_MONOMER

2. (1S,2R)-1-C-(indol-3-yl)glycerol 3-phosphate D-glyceraldehyde-3-phosphate-lyase (MNXR5141_i), EC 4.1.2.8, 4.2.1.20
   indole + D-glyceraldehyde 3-phosphate <=> (1S,2R)-1-C-(indol-3-yl)glycerol 3-phosphate(2-)  (intracellular)
   Genes: trpA [VEA_003083] or MetaCyc_GJJG_4573_MONOMER or MetaCyc_GJJG_1575_MONOMER or MetaCyc_GJJG_1576_MONOMER

3. 1-(2-Carboxyphenylamino)-1-deoxy-D-ribulose-5-phosphate carboxy-lyase(cyclizing) (MNXR3091_i), EC 4.1.1.48
   H(+) + 1-(2-carboxylatophenylamino)-1-deoxy-D-ribulose 5-phosphate(3-) <=> CO(2) + H2O + (1S,2R)-1-C-(indol-3-yl)glycerol 3-phosphate(2-)  (intracellular)
   Genes: trpCF [VEA_003085] or MetaCyc_GJJG_1577_MONOMER

4. prephenate hydro-lyase (decarboxylating; phenylpyruvate-forming) (MNXR4404_i), EC 1.3.1.12, 4.2.1.51, 4.2.1.91
   H(+) + prephenate <=> CO(2) + H2O + keto-phenylpyruvate  (intracellular)
   Genes: VEA_RS02115 [VEA_002034] or pheA [VEA_004398] or MetaCyc_GJJG_437_MONOMER or MetaCyc_GJJG_2929_MONOMER

5. L-arogenate hydro-lyase (decarboxylating; L-phenylalanine-forming) (MNXR8552_i), EC 4.2.1.51, 4.2.1.91
   H(+) + L-arogenate(1-) <=> CO(2) + H2O + L-phenylalanine  (intracellular)
   Genes: VEA_RS02115 [VEA_002034] or pheA [VEA_004398]

6. Prephenate:NAD+ oxidoreductase(decarboxylating) (MNXR4402_i), EC 1.3.1.12, 1.3.1.43, 1.3.1.52
   prephenate + NAD(+) <=> NADH(2-) + CO(2) + 3-(4-hydroxyphenyl)pyruvate  (intracellular)
   Genes: tyrA [VEA_004405] or MetaCyc_GJJG_2936_MONOMER

7. L-tyrosine:2-oxoglutarate aminotransferase (MNXR32524_i), EC 2.6.1.1, 2.6.1.5, 2.6.1.57, 2.6.1.9
   2-oxoglutarate + L-tyrosine zwitterion <=> 3-(4-hydroxyphenyl)pyruvate + L-glutamate  (intracellular)
   Genes: VEA_RS15605 [VEA_000111] or hisC [VEA_003847] or VEA_RS08040 [VEA_003143] or MetaCyc_GJJG_1639_MONOMER

8. Prephenate:NADP+ oxidoreductase(decarboxylating) (MNXR4403_i), EC 1.3.1.13, 1.3.1.43
   CO(2) + 3-(4-hydroxyphenyl)pyruvate + NADPH <=> NADP(+) + prephenate  (intracellular)
   Genes: tyrA [VEA_004405]

9. Shikimate:NADP+ 3-oxidoreductase (MNXR55917_i), EC 1.1.1.25, 1.1.1.282
   H(+) + NADPH + 3-Dehydroshikimate <=> NADP(+) + shikimate  (intracellular)
   Genes: aroE [VEA_002067] or MetaCyc_GJJG_470_MONOMER

10. ATP:shikimate 3-phosphotransferase (MNXR4842_i), EC 2.7.1.71
   H(+) + 3-phosphoshikimate + ADP <=> ATP + shikimate  (intracellular)
   Genes: aroK [VEA_002327] or MetaCyc_GJJG_775_MONOMER

11. Shikimate:pyrroloquinoline-quinone 3-oxidoreductase (MNXR59365_i), EC 1.1.5.8, 1.1.99.25
   3-Dehydroshikimate + pyrroloquinoline quinol(3-) <=> pyrroloquinoline quinone + shikimate  (intracellular)
   Genes: aroE [VEA_002067]

12. shikimate:NAD+ 3-oxidoreductase (MNXR56274_i), EC 1.1.1.-, 1.1.1.25, 1.1.1.282
   H(+) + NADH(2-) + 3-Dehydroshikimate <=> shikimate + NAD(+)  (intracellular)
   Genes: aroE [VEA_002067]

13. L-phenylalanine:NAD+ oxidoreductase (deaminating) (MNXR7121_i), EC 1.4.1.20, 1.4.1.9
   H2O + NAD(+) + L-phenylalanine <=> H(+) + NADH(2-) + NH4(+) + keto-phenylpyruvate  (intracellular)
   Genes: VEA_RS15605 [VEA_000111] or VEA_RS08040 [VEA_003143] or hisC [VEA_003847]

14. chorismate pyruvate-lyase (amino-accepting; anthranilate-forming) (MNXR729_i), EC 4.1.3.27
   H(+) + anthranilate + H2O + pyruvate <=> NH4(+) + chorismate(2-)  (intracellular)
   Genes: VEA_RS07740 [VEA_003087] or VEA_RS07745 [VEA_003088]

15. 5-O-(1-Carboxyvinyl)-3-phosphoshikimate phosphate-lyase (chorismate-forming) (MNXR1160_i), EC 4.2.3.5
   chorismate(2-) + phosphate <=> 5-O-(1-carboxylatovinyl)-3-phosphonatoshikimate  (intracellular)
   Genes: aroC [VEA_002863] or MetaCyc_GJJG_1354_MONOMER

16. Phosphoenolpyruvate:3-phosphoshikimate 5-O-(1-carboxyvinyl)-transferase (MNXR4464_i), EC 2.5.1.19
   3-phosphoshikimate + phosphoenolpyruvate <=> 5-O-(1-carboxylatovinyl)-3-phosphonatoshikimate + phosphate  (intracellular)
   Genes: aroA [VEA_003951] or MetaCyc_GJJG_2450_MONOMER

17. Chorismate pyruvate-lyase (amino-accepting) (MNXR32743_i), EC 4.1.3.27
   H(+) + anthranilate + pyruvate + L-glutamate <=> chorismate(2-) + L-glutamine zwitterion  (intracellular)
   Genes: VEA_RS07740 [VEA_003087] or VEA_RS07745 [VEA_003088] or MetaCyc_GJJG_1579_MONOMER or MetaCyc_GJJG_1580_MONOMER

18. Chorismate pyruvatemutase (MNXR1159_i), EC 5.4.99.5
   chorismate(2-) <=> prephenate  (intracellular)
   Genes: pheA [VEA_004398] or tyrA [VEA_004405] or MetaCyc_GJJG_2929_MONOMER or MetaCyc_GJJG_2936_MONOMER

19. L-arogenate:2-oxoglutarate aminotransferase (MNXR8691_i), EC 2.6.1.57, 2.6.1.78
   oxaloacetate + L-arogenate(1-) <=> L-aspartate(1-) + prephenate  (intracellular)
   Genes: VEA_RS08040 [VEA_003143]

20. L-arogenate:2-oxoglutarate aminotransferase (MNXR33976_i), EC 2.6.1.79
   2-oxoglutarate + L-arogenate(1-) <=> prephenate + L-glutamate  (intracellular)
   Genes: VEA_RS08040 [VEA_003143]

21. L-Phenylalanine:2-oxoglutarate aminotransferase (MNXR32168_i), EC 2.6.1.1, 2.6.1.24, 2.6.1.42, 2.6.1.5, 2.6.1.57, 2.6.1.58, 2.6.1.60, 2.6.1.7, 2.6.1.9
   2-oxoglutarate + L-phenylalanine <=> keto-phenylpyruvate + L-glutamate  (intracellular)
   Genes: VEA_RS08040 [VEA_003143] or hisC [VEA_003847] or VEA_RS15605 [VEA_000111] or MetaCyc_GJJG_2536_MONOMER or MetaCyc_GJJG_3178_MONOMER or MetaCyc_GJJG_3679_MONOMER or MetaCyc_GJJG_1639_MONOMER

22. L-Phenylalanine:oxygen oxidoreductase (deaminating) (MNXR10200_i), EC 1.4.3.2
   H2O + dioxygen + L-phenylalanine <=> NH4(+) + keto-phenylpyruvate + hydrogen peroxide  (intracellular)
   Genes: VEA_RS15605 [VEA_000111] or VEA_RS08040 [VEA_003143] or hisC [VEA_003847]

23. L-Tyrosine:oxygen oxidoreductase (deaminating) (MNXR14134_i), EC 1.4.3.2
   H(+) + H2O + dioxygen + L-tyrosine zwitterion <=> H(+) + NH4(+) + 3-(4-hydroxyphenyl)pyruvate + hydrogen peroxide  (intracellular)
   Genes: VEA_RS15605 [VEA_000111] or VEA_RS08040 [VEA_003143] or hisC [VEA_003847]

24. L-tyrosine:pyruvate aminotransferase (MNXR18726_i), EC 2.6.1.58
   pyruvate + L-tyrosine zwitterion <=> 3-(4-hydroxyphenyl)pyruvate + L-alanine zwitterion  (intracellular)
   Genes: VEA_RS15605 [VEA_000111] or VEA_RS08040 [VEA_003143] or hisC [VEA_003847]

25. L-phenylalanine:pyruvate aminotransferase (MNXR8072_i), EC 2.6.1.58
   pyruvate + L-phenylalanine <=> keto-phenylpyruvate + L-alanine zwitterion  (intracellular)
   Genes: VEA_RS15605 [VEA_000111] or VEA_RS08040 [VEA_003143] or hisC [VEA_003847]

26. L-Phenylalanine,tetrahydrobiopterin:oxygen oxidoreductase (4-hydroxylating) (MNXR4243_i), EC 1.14.16.1
   5,6,7,8-tetrahydrobiopterin + dioxygen + L-phenylalanine <=> H2O + D-erythro-7,8-dihydrobiopterin + L-tyrosine zwitterion  (intracellular)
   Genes: phhA [VEA_001480]

27. L-serine hydro-lyase (adding indole; L-tryptophan-forming) (MNXR5140_i), EC 4.2.1.122, 4.2.1.20
   H2O + L-tryptophan zwitterion <=> indole + L-serine  (intracellular)
   Genes: trpB [VEA_001499] or trpB [VEA_003084] or trpA [VEA_003083] or MetaCyc_GJJG_4573_MONOMER or MetaCyc_GJJG_1575_MONOMER or MetaCyc_GJJG_1576_MONOMER

28. Phosphoenolpyruvate:D-erythrose-4-phosphate C-(1-carboxyvinyl)transferase (phosphate hydrolysing, 2-carboxy-2-oxoethyl-forming) (MNXR1486_i), EC 2.5.1.54, 4.1.2.15
   H2O + D-erythrose 4-phosphate(2-) + phosphoenolpyruvate <=> 7-phospho-2-dehydro-3-deoxy-D-arabino-heptonate + phosphate  (intracellular)
   Genes: aroG [VEA_000498] or VEA_RS09420 [VEA_003421] or VEA_RS14405 [VEA_004406] or MetaCyc_GJJG_3565_MONOMER or MetaCyc_GJJG_1917_MONOMER or MetaCyc_GJJG_2937_MONOMER

29. 2-Dehydro-3-deoxy-D-arabino-heptonate 7-phosphate phosphate-lyase (cyclyzing) (MNXR1594_i), EC 4.2.3.4, 4.6.1.3
   (-)-3-dehydroquinate + phosphate <=> 7-phospho-2-dehydro-3-deoxy-D-arabino-heptonate  (intracellular)
   Genes: aroB [VEA_002328] or MetaCyc_GJJG_776_MONOMER

30. N-(5-Phospho-D-ribosyl)anthranilate:pyrophosphate phosphoribosyl-transferase (MNXR55047_i), EC 2.4.2.18
   anthranilate + 5-phosphoribosyl diphosphate <=> diphosphate(3-) + N-(5-phosphonato-beta-D-ribosyl)anthranilate  (intracellular)
   Genes: trpD [VEA_003086] or MetaCyc_GJJG_1578_MONOMER

31. N-(5-Phospho-beta-D-ribosyl)anthranilate ketol-isomerase (MNXR4422_i), EC 5.3.1.24
   N-(5-phosphonato-beta-D-ribosyl)anthranilate <=> 1-(2-carboxylatophenylamino)-1-deoxy-D-ribulose 5-phosphate(3-)  (intracellular)
   Genes: trpCF [VEA_003085] or MetaCyc_GJJG_1577_MONOMER

32. 3-Dehydroquinate hydro-lyase (MNXR55233_i), EC 4.2.1.10
   H2O + 3-Dehydroshikimate <=> (-)-3-dehydroquinate  (intracellular)
   Genes: aroQ [VEA_002198] or MetaCyc_GJJG_634_MONOMER

Genes: trpB, trpA, MetaCyc_GJJG_4573_MONOMER, MetaCyc_GJJG_1575_MONOMER, MetaCyc_GJJG_1576_MONOMER, VEA_RS15605, hisC, VEA_RS08040, MetaCyc_GJJG_1639_MONOMER, MetaCyc_GJJG_2536_MONOMER, MetaCyc_GJJG_3178_MONOMER, MetaCyc_GJJG_3679_MONOMER, phhA, aroG, VEA_RS09420, VEA_RS14405, MetaCyc_GJJG_3565_MONOMER, MetaCyc_GJJG_1917_MONOMER, MetaCyc_GJJG_2937_MONOMER, aroC, MetaCyc_GJJG_1354_MONOMER, trpCF, MetaCyc_GJJG_1577_MONOMER, trpD, MetaCyc_GJJG_1578_MONOMER, VEA_RS07740, VEA_RS07745, MetaCyc_GJJG_1579_MONOMER, MetaCyc_GJJG_1580_MONOMER, pheA, tyrA, MetaCyc_GJJG_2929_MONOMER, MetaCyc_GJJG_2936_MONOMER, VEA_RS02115, MetaCyc_GJJG_437_MONOMER, aroA, MetaCyc_GJJG_2450_MONOMER, aroK, MetaCyc_GJJG_775_MONOMER, aroE, MetaCyc_GJJG_470_MONOMER, aroQ, MetaCyc_GJJG_634_MONOMER, aroB, MetaCyc_GJJG_776_MONOMER